Cobalamine/B12 biosynthesis in Herpetosiphon aurantiacus DSM 785

Genome GCA_000018565.1 (Chloroflexota); 12 of 24 orthologous groups present.

- CysG, Uroporphyrinogen-III C-methyltransferase (COG0007; EC 2.1.1.107): Haur_1744 (ABX04387.1, 263 aa)
  uroporphyrinogen III + 2 S-adenosyl-L-methionine = precorrin-2 + 2 S-adenosyl-L-homocysteine + H(+)
- CobL, Precorrin-6B methylase 2 (COG2242; EC 2.1.1.132): Haur_0077 (ABX02729.1, 392 aa)
  precorrin-6B + 2 S-adenosyl-L-methionine = precorrin-8X + 2 S-adenosyl-L-homocysteine + CO2 + 3 H(+)
- CobB, Cobyrinic acid a,c-diamide synthase (COG1797; EC 6.3.5.9;EC6.3.5.11): Haur_2329 (ABX04969.1, 454 aa)
  hydrogenobyrinate + 2 L-glutamine + 2 ATP + 2 H2O = hydrogenobyrinate a,c-diamide + 2 L-glutamate + 2 ADP + 2 phosphate + 2 H(+); cob(II)yrinate + 2 L-glutamine + 2 ATP + 2 H2O = cob(II)yrinate a,c diamide + 2 L-glutamate + 2 ADP + 2 phosphate + 2 H(+)
- CobN, Cobalamin biosynthesis protein CobN, Mg-chelatase (COG1429; EC 6.6.1.2): Haur_1059 (ABX03707.1, 1435 aa)
  hydrogenobyrinate a,c-diamide + Co(2+) + ATP + H2O = cob(II)yrinate a,c diamide + ADP + phosphate + 5 H(+)
- BtuR, ATP:corrinoid adenosyltransferase (COG2109; EC 2.5.1.17): Haur_1060 (ABX03708.1, 343 aa)
  (1) 2 cob(II)alamin + reduced [electron-transfer flavoprotein] + 2 ATP = 2 adenosylcob(III)alamin + 2 triphosphate + oxidized [electron-transfer flavoprotein] + 3 H(+). (2) 2 cob(II)yrinate a,c diamide + reduced [electron-transfer flavoprotein] + 2 ATP = 2 adenosylcob(III)yrinate a,c-diamide + 2 triphosphate + oxidized [electron-transfer flavoprotein] + 3 H(+)
- PduO, Cob(II)alamin adenosyltransferase (COG2096; EC 2.5.1.17): Haur_3694 (ABX06330.1, 187 aa)
  (1) 2 cob(II)alamin + reduced [electron-transfer flavoprotein] + 2 ATP = 2 adenosylcob(III)alamin + 2 triphosphate + oxidized [electron-transfer flavoprotein] + 3 H(+). (2) 2 cob(II)yrinate a,c diamide + reduced [electron-transfer flavoprotein] + 2 ATP = 2 adenosylcob(III)yrinate a,c-diamide + 2 triphosphate + oxidized [electron-transfer flavoprotein] + 3 H(+)
- CobQ, Cobyric acid synthase (COG1492; EC 6.3.5.10): Haur_1051 (ABX03699.1, 489 aa)
  adenosylcob(III)yrinate a,c-diamide + 4 L-glutamine + 4 ATP + 4 H2O = adenosylcob(III)yrate + 4 L-glutamate + 4 ADP + 4 phosphate + 4 H(+)
- CbiB, Cobalamin biosynthesis protein CobD/CbiB (COG1270; EC 6.3.1.10): Haur_1057 (ABX03705.1, 309 aa)
  (1) (R)-1-aminopropan-2-yl phosphate + adenosylcob(III)yrate + ATP = adenosylcob(III)inamide phosphate + ADP + phosphate + H(+). (2) (R)-1-aminopropan-2-ol + adenosylcob(III)yrate + ATP = adenosylcob(III)inamide + ADP + phosphate + H(+)
- CobU, Adenosyl cobinamide kinase/adenosyl cobinamide phosphate guanylyltransferase (COG2087; EC 2.7.7.62;EC 2.7.1.156): Haur_1053 (ABX03701.1, 181 aa)
  adenosylcob(III)inamide phosphate + GTP + H(+) = adenosylcob(III)inamide-GDP + diphosphate; (1) adenosylcob(III)inamide + GTP = adenosylcob(III)inamide phosphate + GDP + H(+). (2) adenosylcob(III)inamide + ATP = adenosylcob(III)inamide phosphate + ADP + H(+)
- CobS, Cobalamin synthase CobS (adenosylcobinamide-GDP ribazoletransferase) (COG0368; EC 2.7.8.26): Haur_4390 (ABX07022.1, 249 aa)
  (1) alpha-ribazole + adenosylcob(III)inamide-GDP = adenosylcob(III)alamin + GMP + H(+). (2) alpha-ribazole 5'-phosphate + adenosylcob(III)inamide-GDP = adenosylcob(III)alamin 5'-phosphate + GMP + H(+)
- SirB, Sirohydrochlorin ferrochelatase (COG2138; EC 4.99.1.3): Haur_2923 (ABX05561.1, 233 aa)
  (1) Co-sirohydrochlorin + 2 H(+) = sirohydrochlorin + Co(2+). (2) Co-precorrin-2 + 3 H(+) = precorrin-2 + Co(2+)
- CobT, NaMN:DMB phosphoribosyltransferase (COG2038; EC 2.4.2.21): Haur_3263 (ABX05900.1, 350 aa)
  5,6-dimethylbenzimidazole + nicotinate beta-D-ribonucleotide = alpha-ribazole 5'-phosphate + nicotinate + H(+)
Not found in this genome: CobF (COG2243), CobJ (COG1010), CobM (COG2875), CobK (COG2099), CobL (COG2241), CobH (COG2082), CobT2 (COG4547), CobY (COG2266), CbiK (COG4822), CbiG (COG2073), CbiD (COG1903), CbiZ (COG1865)
